EMBL GEMs Flavobacterium noncentrifugens CGMCC 1 10076: Arginine and proline metabolism
Organism: Flavobacterium noncentrifugens CGMCC 1 10076
16 reactions and 11 genes.
The model file names no subsystems; reactions are grouped by the subsystem or pathway that their identifiers have in BiGG, VMH, KEGG or MetaCyc, so a group may be only a fragment of its pathway.

1. Acetylornithine transaminase (ACOTA), EC 2.6.1.11
   N2-Acetyl-L-ornithine + 2-Oxoglutarate <-> N-Acetyl-L-glutamate 5-semialdehyde + L-Glutamate  (cytosol)
   Genes: WP_091394680.1

2. N-acetylornithine deacetylase (NACODA)
   N-Acetyl-L-glutamate 5-semialdehyde + H2O -> Acetate + L-Glutamate 5-semialdehyde  (cytosol)

3. L-glutamate 5-semialdehyde dehydratase (spontaneous) (G5SADs)
   L-Glutamate 5-semialdehyde -> 1-Pyrroline-5-carboxylate + H+ + H2O  (cytosol)
   Genes: none (spontaneous)

4. 1-pyrroline-5-carboxylate dehydrogenase (P5CD), EC 1.5.1.12
   1-Pyrroline-5-carboxylate + 2 H2O + NAD+ -> L-Glutamate + H+ + NADH  (cytosol)
   Genes: WP_091391465.1

5. N-acetylglutamate synthase (ACGS), EC 2.3.1.1
   Acetyl-CoA + L-Glutamate -> N-Acetyl-L-glutamate + CoA + H+  (cytosol)

6. Pyrroline-5-carboxylate reductase (P5CR), EC 1.5.1.2
   1-Pyrroline-5-carboxylate + 2 H+ + NADPH -> NADP+ + L-Proline  (cytosol)
   Genes: WP_091392245.1

7. Pyrroline-5-carboxylate reductase(nadh) (P5CRx), EC 1.5.99.8
   1-Pyrroline-5-carboxylate + 2 H+ + NADH -> NAD+ + L-Proline  (cytosol)
   Genes: WP_091392245.1

8. Aminopeptidase (pro-gly) (AMPTASEPG)
   H2O + L-Prolinylglycine -> Glycine + L-Proline  (cytosol)
   Genes: WP_091395993.1 or WP_091396862.1

9. Arginine decarboxylase (ARGDC), EC 4.1.1.19
   L-Arginine + H+ -> Agmatine + CO2  (cytosol)
   Genes: WP_091399111.1

10. Agmatinase (AGMT), EC 3.5.3.11
   Agmatine + H2O -> Putrescine + Urea  (cytosol)
   Genes: WP_091397676.1

11. Putrescine Transaminase (PTRCTA), EC 2.6.1.82
   2-Oxoglutarate + Putrescine -> 4-Aminobutanal + L-Glutamate  (cytosol)
   Genes: WP_091394680.1

12. Aminobutyraldehyde dehydrogenase (ABUTD), EC 1.2.1.3
   4-Aminobutanal + H2O + NAD+ -> 4-Aminobutanoate + 2 H+ + NADH  (cytosol)
   Genes: WP_091397855.1

13. Carbamoyl-phosphate synthase (glutamine-hydrolysing) (CBPS), EC 6.3.5.5
   2 ATP + L-Glutamine + H2O + Bicarbonate -> 2 ADP + Carbamoyl phosphate + L-Glutamate + 2 H+ + Phosphate  (cytosol)
   Genes: WP_091392743.1 or WP_091398711.1 or (WP_091392743.1 and WP_091398711.1)

14. Ornithine transaminase (ORNTA), EC 2.6.1.13
   2-Oxoglutarate + Ornithine -> L-Glutamate + L-Glutamate 5-semialdehyde  (cytosol)
   Genes: WP_091394680.1

15. Succinate-semialdehyde dehydrogenase (NAD) (SSALx), EC 1.2.1.24
   H2O + NAD+ + Succinic semialdehyde -> 2 H+ + NADH + Succinate  (cytosol)
   Genes: WP_091394496.1

16. Succinate-semialdehyde dehydrogenase (NADP) (SSALy), EC 1.2.1.79
   H2O + NADP+ + Succinic semialdehyde -> 2 H+ + NADPH + Succinate  (cytosol)
   Genes: WP_091394496.1

Genes: WP_091397855.1, WP_091394680.1, WP_091397676.1, WP_091395993.1, WP_091396862.1, WP_091399111.1, WP_091392743.1, WP_091398711.1, WP_091391465.1, WP_091392245.1, WP_091394496.1